Lipid metabolism > galactolipid and sulfolipid biosynthesis
Physcomitrium patens, MapMan bin assignment (MapMan store resource 542)

Identifier: 5.3
Parent bin: Lipid metabolism
Child terms with annotated genes: Lipid metabolism > galactolipid and sulfolipid biosynthesis > phosphatidate phosphatase (3); Lipid metabolism > galactolipid and sulfolipid biosynthesis > monogalactosyldiacylglycerol synthase (MGD) (2); Lipid metabolism > galactolipid and sulfolipid biosynthesis > digalactosyldiacylglycerol synthase (DGD) (4); Lipid metabolism > galactolipid and sulfolipid biosynthesis > galactolipid galactosyltransferase (SFR2) (2); Lipid metabolism > galactolipid and sulfolipid biosynthesis > plastidial UDP-glucose pyrophosphorylase (UGP) (1); Lipid metabolism > galactolipid and sulfolipid biosynthesis > UDP-sulfoquinovose synthase (SQD1) (1); Lipid metabolism > galactolipid and sulfolipid biosynthesis > UDP-sulfoquinovose:DAG sulfoquinovosyltransferase (SQD2) (2)

Lipid metabolism > galactolipid and sulfolipid biosynthesis > phosphatidate phosphatase (3):
- pp3c11_3010v3.1
- pp3c11_3030v3.1
- pp3c7_21340v3.1

Lipid metabolism > galactolipid and sulfolipid biosynthesis > monogalactosyldiacylglycerol synthase (MGD) (2):
- pp3c18_19440v3.1
- pp3c19_16330v3.1

Lipid metabolism > galactolipid and sulfolipid biosynthesis > digalactosyldiacylglycerol synthase (DGD) (4):
pp3c20_1800v3.1, pp3c23_20240v3.1, pp3c7_3610v3.1, pp3c11_19410v3.1

Lipid metabolism > galactolipid and sulfolipid biosynthesis > galactolipid galactosyltransferase (SFR2) (2):
pp3c13_21430v3.1, pp3c3_16780v3.1

Lipid metabolism > galactolipid and sulfolipid biosynthesis > plastidial UDP-glucose pyrophosphorylase (UGP) (1):
pp3c22_15610v3.1

Lipid metabolism > galactolipid and sulfolipid biosynthesis > UDP-sulfoquinovose synthase (SQD1) (1):
pp3c10_9630v3.1

Lipid metabolism > galactolipid and sulfolipid biosynthesis > UDP-sulfoquinovose:DAG sulfoquinovosyltransferase (SQD2) (2):
pp3c15_4410v3.1 pp3c9_8520v3.1
